Organism: Lotus japonicus
Source: MapMan bin assignment (MapMan store resource 543)

Genes assigned to this bin (1):
- lotjagi4g1v0334700

MapMan bin: Cellular respiration > pyruvate oxidation > mitochondrial pyruvate dehydrogenase complex > dihydrolipoamide dehydrogenase component E3
Identifier: 2.2.1.3
Parent bin: Cellular respiration > pyruvate oxidation > mitochondrial pyruvate dehydrogenase complex
